Pathway: Integrated stress response (ISR) signaling pathway - Haemophilus haemolyticus
KEGG pathway hhz04156
Organism: Haemophilus haemolyticus (Prokaryotes > Bacteria > other Gammaproteobacteria > Haemophilus)
Genes are placed on KEGG's reference pathway by orthology. The organism may not use every step.
Class: Cellular Processes > Cell growth and death

Genes:
htpG (NCTC10839_01141): High temperature protein G [K04079]
NCTC10839_00221: tRNA-Met [K14230]
NCTC10839_01242: tRNA-Met [K14230]
NCTC10839_01371: tRNA-Met [K14230]
NCTC10839_01795: tRNA-Met [K14230]
dnaK (NCTC10839_01698): Heat shock protein 70 [K04043]
groL (NCTC10839_00281): chaperonin GroEL [K04077; EC 5.6.1.7]
